Organism: Solanum lycopersicum
Source: TomatoCyc table of 20230103 (computationally predicted pathway/genome database)

Reactions in order:
1. L-aspartate + ATP => L-aspartyl-4-phosphate + ADP (EC 2.7.2.4)
   enzyme: aspartate kinase, encoded by Solyc01g005240.4, Solyc06g064550.3, Solyc11g040380.2, Solyc11g040390.2
2. L-aspartyl-4-phosphate + NADPH + H+ <=> L-aspartate 4-semialdehyde + phosphate + NADP+ (EC 1.2.1.11)
   enzyme: aspartate-semialdehyde dehydrogenase, encoded by Solyc01g005250.5
3. pyruvate + L-aspartate 4-semialdehyde => (2S,4S)-4-hydroxy-2,3,4,5-tetrahydrodipicolinate + H2O + H+ (EC 4.3.3.7)
   enzyme: 4-hydroxy-tetrahydrodipicolinate synthase, encoded by Solyc03g044660.3, Solyc10g083110.3
4. (2S,4S)-4-hydroxy-2,3,4,5-tetrahydrodipicolinate + NAD(P)H + H+ => (S)-2,3,4,5-tetrahydrodipicolinate + NAD(P)+ + H2O (EC 1.17.1.8)
   enzyme: 4-hydroxy-tetrahydrodipicolinate reductase, encoded by Solyc01g098380.4, Solyc03g026210.4
5. (S)-2,3,4,5-tetrahydrodipicolinate + L-glutamate + H2O + H+ <=> L,L-diaminopimelate + 2-oxoglutarate (EC 2.6.1.83)
   enzyme: L,L-diaminopimelate aminotransferase, encoded by Solyc06g073280.3, Solyc11g044840.2
6. L,L-diaminopimelate => meso-diaminopimelate (EC 5.1.1.7)
   enzyme: diaminopimelate epimerase, encoded by Solyc09g005700.3
7. meso-diaminopimelate + H+ => L-lysine + CO2 (EC 4.1.1.20)
   enzyme: diaminopimelate decarboxylase, encoded by Solyc01g109840.3, Solyc01g109850.3, Solyc05g162330.1

Genes (15): Solyc01g005240, Solyc06g064550, Solyc11g040380, Solyc11g040390, Solyc01g005250, Solyc03g044660, Solyc10g083110, Solyc01g098380, Solyc03g026210, Solyc06g073280, Solyc11g044840, Solyc09g005700, Solyc01g109840, Solyc01g109850, Solyc05g162330

This is the pathway L-lysine biosynthesis VI

Identifier: PWY-5097
Pathway class: L-lysine Biosynthesis
Part of: superpathway of L-lysine, L-threonine and L-methionine biosynthesis II
Evidence in the reference record: computational

Summary (from the reference record of this pathway):
Lysine biosynthesis in plants was thought to be identical to the prokaryotic DAP (diaminopimelate) pathway that uses N-succinylated intermediates [PMID 15652176] (See L-lysine biosynthesis I in MetaCyc). However the Arabidopsis genome does not contain a tetrahydrodipicolinate succinylase homolog catalyzing reaction EC 2.3.1.117. Further more, the Arabidopsis homologs of N-succinyldiaminopimelate-aminotransferase and N-succinyl-L-diaminopimelate desuccinylase, catalyzing the consequent steps 2.6.1.17 and 3.5.1.18, respectively, are not likely to function in lysine biosynthesis[PMID 15652176]. It suggested that plants may synthesize lysine via an enzyme that by pass the three reactions by directly converting tetrahydrodipicolinate to L,L-diaminopimelate. An recent article by Hudson and colleagues [PMID 16361515] indeed demonstrated that Arabidopsis has an functional L,L-diaminopimelate aminotransferase that fulfills the catalytic activity. In addition, this enzymatic activity was detected in several other plant species including soybean, spinach, and moss (P. patens) [PMID 16361515]. The Arabidopsis enzyme catalyzes a reversible reaction. Although the forward reaction towards lysine biosynthesis is unfavorable, the enzyme was shown to be involved in lysine biosynthesis under physiological conditions by functional complementation of the E.coli lysine biosynthesis double mutant of dapD and dapE. The first committed enzyme of lysine biosynthesis, dihydrodipicolinate synthase, is feedback regulated by lysine[PMID 8000011]. Its catalyzed reaction is the rate-limiting step for lysine biosynthesis. L,L-diaminopimelate aminotransferase may impose another regulation point of lysine biosynthesis. Using maize cultured embryo cells, it was shown that the overall rate of lysine synthesis is in the same range of the forward reaction catalyzed by L,L-diaminopimelate aminotransferase [PMID 16361515]. Lysine biosynthesis occurs within chloroplasts. No evidence exists for extra plastidic location of the pathway [PMID 15652176]. General Background Several pathways have been recognized in bacteria, most algae, fungi and higher plants for the biosynthesis of lysine. They are divided into two groups - the diaminopimelate (DAP) pathways, and the L-2-aminoadipate (AAA) pathways. In the pathways that belong to the DAP group, lysine is produced from aspartate (along with methionine, threonine and isoleucine). All of these pathways share the upper segments, which include the four steps required for conversion of L-aspartate to (S)-2,3,4,5-tetrahydrodipicolinate. They also share the last step, which is the conversion of the intermediate meso-diaminopimelate (D,L-DAP, or meso-DAP) to lysine. However, these pathways differ in the routes leading from (S)-2,3,4,5-tetrahydrodipicolinate to meso-diaminopimelate. The four variations include: (I) the succinylase variant (see L-lysine biosynthesis I), which involves succinylated intermediates. In this route (S)-2,3,4,5-tetrahydrodipicolinate is coverted to meso-diaminopimelate in four enzymatic steps. (II) the acetylase variant (see L-lysine biosynthesis II), which involves acetylated intermediates. This route also involves four enzymatic steps for the conversion of (S)-2,3,4,5-tetrahydrodipicolinate to meso-diaminopimelate. (III) the dehydrogenase variant (see L-lysine biosynthesis III), in which (S)-2,3,4,5-tetrahydrodipicolinate is converted to meso-diaminopimelate in a single enzymatic step. (IV) the diaminopimelate-aminotransferase variant (see L-lysine biosynthesis VI), in which (S)-2,3,4,5-tetrahydrodipicolinate is converted to meso-diaminopimelate in two steps. (VI) the L,L-diaminopimelate aminotransferase variant (this pathway), in which (S)-2,3,4,5-tetrahydrodipicolinate is converted to L,L-diaminopimelate in a single step. In addition to lysine, the pathways in this group also produce meso-DAP, which is an important metabolite on its own (for example, as a constituent of bacterial cell wall peptidoglycan). The two other pathways belong to the L-2-aminoadipate group. They are found in organisms that have no requirement for meso-DAP, as it is not a component of their cell walls. These pathways also share the first segments, leading to the synthesis of the intermediate α-aminoadipate. However, in yeast and fungi, as well as Euglena, the pathway continues with the key enzyme α-aminoadipate reductase, leading to the intermediate saccharopine (see L-lysine biosynthesis IV), while in prokaryotes the pathway continues in a path similar to bacterial arginine biosynthesis (see L-lysine biosynthesis V). Most of the bacteria which have been investigated in detail appear to utilize only one of these pathways [PMID 1906065]. A few exceptions include Paenibacillus macerans, in which variants (II) and (III) seem to coexist, and Corynebacterium glutamicum, in which variant (I) and (III) coexist [PMID 1906065]. Lysine is one of the 10 essential amino acids that mammals are unable to synthesize, and must therefore acquire in their diets.
